Protein homeostasis > autophagy > phagophore expansion > ATG8-binding cargo receptor activities > cargo receptor protein (ATI3)
Durio zibethinus, MapMan bin assignment (PLAZA 5.0)

Identifier: 19.3.3.1.3
Parent bin: Protein homeostasis > autophagy > phagophore expansion > ATG8-binding cargo receptor activities

Genes assigned to this bin (5):
Duzib147G1211 Duzib170G0431 Duzib192G1010 Duzib213G0674 Duzib235G1377
